A6HAA1
Organism: Rattus norvegicus (translated from human by orthology)
Evidence: text mining, prediction, high-throughput screens or automatic expansion of pathway diagrams; not curated as such by hand
Identifier: A6HAA1

Text-mined or predicted regulation:
- A6HAA1 induces transcription of A6HAA1 [ExTRI; PMID 10194769, 18755803, 18801336, 19267880, 19382911, 19426980]
- Ebf1 (Transcription factor COE1) induces transcription of A6HAA1 [ExTRI; PMID 11994467, 15544702, 8491377]
- Tcf3 induces transcription of A6HAA1 [ExTRI; PMID 10500199, 11994467]
- Maz induces transcription of A6HAA1 [ExTRI; PMID 15094381]
- Pbx1 induces transcription of A6HAA1 [ExTRI; PMID 10500199]
- Pou1f1 (Pituitary-specific positive transcription factor 1) induces transcription of A6HAA1 [ExTRI; PMID 10194769]
- Rel induces transcription of A6HAA1 [ExTRI; PMID 7926758]
- Spic induces transcription of A6HAA1 [ExTRI; PMID 16887979]
- Transcription factors without a cited paper, each regulates transcription of A6HAA1: A0A8I5ZMQ8, Esr1, Ets1, Zfp263 [PAZAR, DoRothEA confidence D]; E2f4 [ARACNe-GTEx, PAZAR, DoRothEA confidence D]; Nrf1, Yy1 [ENCODE-proximal]